Organism: Flavobacterium gillisiae. Proteins placed by automatic annotation (unreviewed entries).

Sub-pathway: (S)-malate from isocitrate
Step 2 of 2: malate synthase (EC 2.3.3.9). Genes: SAMN05443667_111129 (A0A1H4F356)
  glyoxylate + acetyl-CoA + H2O = (S)-malate + CoA + H(+) [RHEA:18181]

Pathway: glyoxylate cycle (carbohydrate metabolism) in Flavobacterium gillisiae.
